Vitamin B6 metabolism - Bordetella sp. H567
KEGG pathway boh00750
Organism: Bordetella sp. H567 (Prokaryotes > Bacteria > Betaproteobacteria > Bordetella)
The steps and any description are KEGG's general ones. This genome's genes are matched to them by orthology.
Class: Metabolism > Metabolism of cofactors and vitamins

Pyridoxal phosphate biosynthesis, erythrose-4P => pyridoxal-P (module M00124, partly present)
Step 1: D-Erythrose 4-phosphate <=> 4-Phospho-D-erythronate. Reaction R01825. No gene is listed for this step.
Step 2: 4-Phospho-D-erythronate <=> 2-Oxo-3-hydroxy-4-phosphobutanoate. Reaction R04210. No gene is listed for this step.
Step 3: 2-Oxo-3-hydroxy-4-phosphobutanoate <=> O-Phospho-4-hydroxy-L-threonine. O-Phospho-4-hydroxy-L-threonine + 2-Oxoglutarate <=> 2-Oxo-3-hydroxy-4-phosphobutanoate + L-Glutamate (R05085, EC 2.6.1.52). Catalysed by phosphoserine aminotransferase: AKI39_17160.
Step 4: O-Phospho-4-hydroxy-L-threonine => 2-Amino-3-oxo-4-phosphonooxybutyrate. O-Phospho-4-hydroxy-L-threonine + NAD+ <=> 2-Amino-3-oxo-4-phosphonooxybutyrate + NADH + H+ (R05681, EC 1.1.1.262). Catalysed by 4-hydroxythreonine-4-phosphate dehydrogenase: AKI39_16525, AKI39_18135.
Step 5: 2-Amino-3-oxo-4-phosphonooxybutyrate => 3-Amino-2-oxopropyl phosphate. 2-Amino-3-oxo-4-phosphonooxybutyrate <=> 3-Amino-2-oxopropyl phosphate + CO2 (R07406, EC 1.1.1.262). Catalysed by 4-hydroxythreonine-4-phosphate dehydrogenase: AKI39_16525, AKI39_18135.
Step 6: 3-Amino-2-oxopropyl phosphate => Pyridoxine phosphate. 3-Amino-2-oxopropyl phosphate + 1-Deoxy-D-xylulose 5-phosphate <=> Pyridoxine phosphate + Orthophosphate + 2 H2O (R05838, EC 2.6.99.2). Catalysed by pyridoxine 5-phosphate synthase: AKI39_08205.
Step 7: Pyridoxine phosphate => Pyridoxal phosphate. Pyridoxine phosphate + Oxygen <=> Hydrogen peroxide + Pyridoxal phosphate (R00278, EC 1.4.3.5). Catalysed by pyridoxamine 5'-phosphate oxidase: AKI39_04655.

Further reactions
O-Phospho-4-hydroxy-L-threonine => 4-Hydroxy-L-threonine. O-Phospho-4-hydroxy-L-threonine + H2O <=> 4-Hydroxy-L-threonine + Orthophosphate (R05086, EC 4.2.3.1). Catalysed by threonine synthase: AKI39_16495.
Pyridoxine <=> Pyridoxal. Pyridoxine + NADP+ <=> Pyridoxal + NADPH + H+ (R01708, EC 1.1.1.65). Catalysed by pyridoxine 4-dehydrogenase: AKI39_15030.
Pyridoxine <=> Pyridoxal. Pyridoxine + Oxygen <=> Pyridoxal + Hydrogen peroxide (R01711, EC 1.4.3.5). Catalysed by pyridoxamine 5'-phosphate oxidase: AKI39_04655.
Pyridoxamine phosphate => Pyridoxal phosphate. Pyridoxamine phosphate + H2O + Oxygen <=> Pyridoxal phosphate + Ammonia + Hydrogen peroxide (R00277, EC 1.4.3.5). Catalysed by pyridoxamine 5'-phosphate oxidase: AKI39_04655.
Pyridoxamine <=> Pyridoxal. Pyridoxamine + H2O + Oxygen <=> Pyridoxal + Ammonia + Hydrogen peroxide (R01710, EC 1.4.3.5). Catalysed by pyridoxamine 5'-phosphate oxidase: AKI39_04655.
